S-adenosylmethioninamine biosynthesis in Ancylostoma ceylanicum

Class: Amine and polyamine biosynthesis. Proteins placed by automatic annotation (unreviewed entries).

Sub-pathway: S-adenosylmethioninamine from S-adenosyl-L-methionine
Step 1 of 1: adenosylmethionine decarboxylase (EC 4.1.1.50). Genes: Acey_s0204.g1872 (Y032_0204g1872, A0A016SLL2), ANCCEY_03206 (A0A0D6MBF8)
  S-adenosyl-L-methionine + H(+) = S-adenosyl 3-(methylsulfanyl)propylamine + CO2 [RHEA:15981]
